MapMan bin: Protein biosynthesis > aminoacyl-tRNA synthetase activities > phenylalanine-tRNA ligase heterodimer > subunit beta
Species: Brassica oleracea
Database: MapMan bin assignment (PLAZA 5.0)
Identifier: 17.2.16.2
Parent bin: Protein biosynthesis > aminoacyl-tRNA synthetase activities > phenylalanine-tRNA ligase heterodimer

Genes assigned to this bin (1):
- BolC9t58950H
